# Fructose and mannose metabolism - Yarrowia lipolytica
KEGG pathway yli00051
Organism: Yarrowia lipolytica (Eukaryotes > Fungi > Ascomycetes > Dipodascomycetes)
Genes are placed on KEGG's reference pathway by orthology. The organism may not use every step.
Class: Metabolism > Carbohydrate metabolism

GDP-Man biosynthesis, Man => GDP-Man (module M01015, complete in this genome)
(1) D-Mannose => D-Mannose 6-phosphate. ATP + D-Mannose <=> ADP + D-Mannose 6-phosphate (R01326, EC 2.7.1.1). Catalysed by hexokinase: YALI0E20207g, YALI0B22308g, YALI0E15488g.
(2) D-Mannose 6-phosphate <=> D-Mannose 1-phosphate (R01818, EC 5.4.2.8). Catalysed by phosphomannomutase: YALI0D13112g.
(3) D-Mannose 1-phosphate => GDP-mannose. GTP + D-Mannose 1-phosphate <=> Diphosphate + GDP-mannose (R00885, EC 2.7.7.13). Catalysed by mannose-1-phosphate guanylyltransferase: YALI0C06490g, YALI0E15125g.

Further reactions
  D-Fructose 6-phosphate <=> D-Mannose 6-phosphate. D-Mannose 6-phosphate <=> D-Fructose 6-phosphate (R00772, EC 5.3.1.8). Catalysed by mannose-6-phosphate isomerase: YALI0B18348g.
  D-Fructose => D-Fructose 6-phosphate. ATP + D-Fructose <=> ADP + D-Fructose 6-phosphate (R00760, EC 2.7.1.1). Catalysed by hexokinase: YALI0E20207g, YALI0B22308g, YALI0E15488g.
  D-Fructose 6-phosphate => D-Fructose 1,6-bisphosphate. ATP + D-Fructose 6-phosphate <=> ADP + D-Fructose 1,6-bisphosphate (R00756, EC 2.7.1.11). Catalysed by 6-phosphofructokinase 1: YALI0D16357g.
  D-Fructose 1,6-bisphosphate => D-Fructose 6-phosphate. D-Fructose 1,6-bisphosphate + H2O <=> D-Fructose 6-phosphate + Orthophosphate (R00762, EC 3.1.3.11). Catalysed by fructose-1,6-bisphosphatase I: YALI0A15972g.
  D-Fructose 1,6-bisphosphate <=> D-Glyceraldehyde 3-phosphate. D-Fructose 1,6-bisphosphate <=> Glycerone phosphate + D-Glyceraldehyde 3-phosphate (R01068, EC 4.1.2.13). Catalysed by fructose-bisphosphate aldolase, class II: YALI0E26004g.
  D-Glyceraldehyde 3-phosphate <=> Glycerone phosphate (R01015, EC 5.3.1.1). Catalysed by triosephosphate isomerase (TIM): YALI0F05214g.
  D-Fructose 6-phosphate => beta-D-Fructose 2,6-bisphosphate. ATP + D-Fructose 6-phosphate <=> ADP + beta-D-Fructose 2,6-bisphosphate (R13202, EC 2.7.1.105). Catalysed by 6-phosphofructo-2-kinase: YALI0F27885g.
  beta-D-Fructose 2,6-bisphosphate => D-Fructose 6-phosphate. beta-D-Fructose 2,6-bisphosphate + H2O <=> D-Fructose 6-phosphate + Orthophosphate (R00763, EC 3.1.3.46). Catalysed by 6-phosphofructo-2-kinase / fructose-2,6-biphosphatase 2: YALI0E17633g; 6-phosphofructo-2-kinase / fructose-2,6-biphosphatase 4: YALI0D21010g.
  D-Fructose 1-phosphate <=> Glycerone phosphate + D-Glyceraldehyde (R02568, EC 4.1.2.13). Catalysed by fructose-bisphosphate aldolase, class II: YALI0E26004g.
  2-Dehydro-3-deoxy-L-rhamnonate => (S)-Lactaldehyde. 2-Dehydro-3-deoxy-L-rhamnonate <=> (S)-Lactaldehyde + Pyruvate (R02261, EC 4.1.2.53). Catalysed by 2-keto-3-deoxy-L-rhamnonate aldolase: YALI0B23100g.
  D-Allose 6-phosphate <=> D-Allulose 6-phosphate (R09030, EC 5.3.1.6). Catalysed by ribose 5-phosphate isomerase B: YALI0F01628g.
  L-Sorbose => D-Sorbitol. D-Sorbitol + NADP+ <=> L-Sorbose + NADPH + H+ (R07346, EC 1.1.1.289). Catalysed by sorbose reductase: YALI0B16192g, YALI0D18964g.

Modules complete in this genome
  GDP-Man biosynthesis, Man => GDP-Man (M01015)
  GDP-Man biosynthesis, Fru-6P => GDP-Man (M01000)
